Organism: Streptomyces benahoarensis. Proteins placed by automatic annotation (unreviewed entries).

Sub-pathway: UDP-alpha-D-glucuronate from UDP-alpha-D-glucose
Step 1 of 1: UDP-glucose 6-dehydrogenase (EC 1.1.1.22). Genes: FNZ23_12215 (A0A553ZJG6)
  UDP-alpha-D-glucose + 2 NAD(+) + H2O = UDP-alpha-D-glucuronate + 2 NADH + 3 H(+) [RHEA:23596]

Pathway: UDP-alpha-D-glucuronate biosynthesis (nucleotide-sugar biosynthesis) in Streptomyces benahoarensis.
